Organism: Miscanthus sinensis
Source: MapMan bin assignment (PLAZA 5.0)

Genes assigned to this bin (6):
Misin03G070000, Misin04G092000, Misin05G037900, Misin06G027200, Misin18G001300, Misin18G002100

MapMan bin: Protein homeostasis > ubiquitin-proteasome system > 26S proteasome > 20S core particle > beta-type components > component beta type-2
Identifier: 19.2.5.1.2.2
Parent bin: Protein homeostasis > ubiquitin-proteasome system > 26S proteasome > 20S core particle > beta-type components
